A KEGG organism pathway
Organism: Onychostruthus taczanowskii (white-rumped snowfinch) (Eukaryotes > Animals > Birds > Passeriformes)
Genes are placed on KEGG's reference pathway by orthology. The organism may not use every step.

## Reaction sequence 1
(1) Lactosylceramide => Lc3Cer. UDP-N-acetyl-D-glucosamine + Lactosylceramide <=> UDP + Lc3Cer (R05971, EC 2.4.1.206). Catalysed by beta-1,3-N-acetylglucosaminyltransferase 5: B3GNT5 (121336657).
(2) Lc3Cer => Lc4Cer. UDP-D-galactose + Lc3Cer <=> UDP + Lc4Cer (R06006, EC 2.4.1.86). Catalysed by beta-1,3-galactosyltransferase 5: B3GALT5 (121333563); beta-1,3-galactosyltransferase 1: B3GALT1 (121335482); beta-1,3-galactosyltransferase 2: 121338549, 121344557, 121344583.

## Further reactions
* Lc3Cer => Paragloboside. UDP-D-galactose + Lc3Cer <=> UDP + Paragloboside (R05977, EC 2.4.1.275, 2.4.1.-). Catalysed by beta-1,4-galactosyltransferase 1: B4GALT1 (121332678); beta-1,4-galactosyltransferase 2: B4GALT2 (121345189); beta-1,4-galactosyltransferase 3: B4GALT3 (121335652), 121339349; beta-1,4-galactosyltransferase 4: B4GALT4 (121339348).
* Lc4Cer => 3'-isoLM1. CMP-N-acetylneuraminate + Lc4Cer <=> CMP + 3'-isoLM1 (R06153, EC 2.4.3.6). Catalysed by N-acetyllactosaminide alpha-2,3-sialyltransferase (sialyltransferase 6): ST3GAL3 (121345035); beta-galactoside alpha-2,3-sialyltransferase (sialyltransferase 4C): ST3GAL4 (121340827).
* IV2Fuc-Lc4Cer => Type IA glycolipid. UDP-N-acetyl-D-galactosamine + IV2Fuc-Lc4Cer <=> UDP + Type IA glycolipid (R06167, EC 2.4.1.40). Catalysed by histo-blood group ABO system transferase: 121347679.
* IV2Fuc-Lc4Cer => Type IB glycolipid. UDP-D-galactose + IV2Fuc-Lc4Cer <=> UDP + Type IB glycolipid (R06168, EC 2.4.1.37). Catalysed by histo-blood group ABO system transferase: 121347679.
* Paragloboside => nLc5Cer. UDP-N-acetyl-D-glucosamine + Paragloboside <=> UDP + nLc5Cer (R05975, EC 2.4.1.149). Catalysed by N-acetyllactosaminide beta-1,3-N-acetylglucosaminyltransferase: B3GNT2 (121335887); beta-1,3-N-acetylglucosaminyltransferase 4: B3GNT4 (121339012).
* nLc5Cer => nLc6Cer. UDP-D-galactose + nLc5Cer <=> UDP + nLc6Cer (R06033, EC 2.4.1.-). Catalysed by beta-1,4-galactosyltransferase 1: B4GALT1; beta-1,4-galactosyltransferase 3: B4GALT3, 121339349; beta-1,4-galactosyltransferase 4: B4GALT4.
* nLc6Cer => nLc7Cer. UDP-N-acetyl-D-glucosamine + nLc6Cer <=> UDP + nLc7Cer (R05974, EC 2.4.1.149). Catalysed by N-acetyllactosaminide beta-1,3-N-acetylglucosaminyltransferase: B3GNT2.
* VI2Fuc-nLc6 => (Gal)3 (Glc)1 (GlcNAc)2 (LFuc)2 (Cer)1. GDP-L-fucose + VI2Fuc-nLc6 <=> GDP + G00081 (R06076, EC 2.4.1.152). Catalysed by 4-galactosyl-N-acetylglucosaminide 3-alpha-L-fucosyltransferase: FUT9 (121340023); galactoside alpha-1,3-fucosyltransferase 4: FUT4 (121342535).
* (Gal)3 (Glc)1 (GlcNAc)2 (LFuc)2 (Cer)1 => Trifucosyl Lewis y. GDP-L-fucose + G00081 <=> GDP + Trifucosyl Lewis y (R06227, EC 2.4.1.152, 2.4.1.-). Catalysed by 4-galactosyl-N-acetylglucosaminide 3-alpha-L-fucosyltransferase: FUT9; galactoside alpha-1,3-fucosyltransferase 4: FUT4.
* VI2Fuc-nLc6 => (Gal)4 (Glc)1 (GlcNAc)2 (LFuc)1 (Cer)1. UDP-D-galactose + VI2Fuc-nLc6 <=> UDP + G00083 (R06190, EC 2.4.1.37). Catalysed by histo-blood group ABO system transferase: 121347679.
* VI2Fuc-nLc6 => (Gal)3 (GalNAc)1 (Glc)1 (GlcNAc)2 (LFuc)1 (Cer)1. UDP-N-acetyl-D-galactosamine + VI2Fuc-nLc6 <=> UDP + G00072 (R06193, EC 2.4.1.40). Catalysed by histo-blood group ABO system transferase: 121347679.
* nLc6Cer => VI3NeuAc-nLc6Cer. CMP-N-acetylneuraminate + nLc6Cer <=> CMP + VI3NeuAc-nLc6Cer (R06037, EC 2.4.3.6). Catalysed by N-acetyllactosaminide alpha-2,3-sialyltransferase (sialyltransferase 10): ST3GAL6 (121339300).
* nLc6Cer => V3Fuc-nLc6Cer. GDP-L-fucose + nLc6Cer <=> GDP + V3Fuc-nLc6Cer (R06038, EC 2.4.1.152, 2.4.1.-). Catalysed by 4-galactosyl-N-acetylglucosaminide 3-alpha-L-fucosyltransferase: FUT9; galactoside alpha-1,3-fucosyltransferase 4: FUT4.
* V3Fuc-nLc6Cer => V3Fuc,III3Fuc-nLc6Cer. GDP-L-fucose + V3Fuc-nLc6Cer <=> GDP + V3Fuc,III3Fuc-nLc6Cer (R06221, EC 2.4.1.152, 2.4.1.-). Catalysed by 4-galactosyl-N-acetylglucosaminide 3-alpha-L-fucosyltransferase: FUT9; galactoside alpha-1,3-fucosyltransferase 4: FUT4.
* nLc6Cer => (Gal)3 (Glc)1 (GlcNAc)3 (Cer)1. UDP-N-acetyl-D-glucosamine + nLc6Cer <=> UDP + G00077 (R06189, EC 2.4.1.150). Catalysed by N-acetyllactosaminide beta-1,6-N-acetylglucosaminyltransferase: GCNT2 (121340411).
* nLc6Cer => III3Fuc-nLc6Cer. GDP-L-fucose + nLc6Cer <=> GDP + III3Fuc-nLc6Cer (R06230, EC 2.4.1.152, 2.4.1.-). Catalysed by 4-galactosyl-N-acetylglucosaminide 3-alpha-L-fucosyltransferase: FUT9; galactoside alpha-1,3-fucosyltransferase 4: FUT4.
* IV2Fuc-nLc4Cer => Type II B antigen. UDP-D-galactose + IV2Fuc-nLc4Cer <=> UDP + Type II B antigen (R06029, EC 2.4.1.37). Catalysed by histo-blood group ABO system transferase: 121347679.
* IV2Fuc-nLc4Cer => III3,IV2Fuc-nLc4Cer. GDP-L-fucose + IV2Fuc-nLc4Cer <=> GDP + III3,IV2Fuc-nLc4Cer (R06095, EC 2.4.1.152, 2.4.1.-). Catalysed by 4-galactosyl-N-acetylglucosaminide 3-alpha-L-fucosyltransferase: FUT9; galactoside alpha-1,3-fucosyltransferase 4: FUT4.
* IV2Fuc-nLc4Cer => Type II A antigen. UDP-N-acetyl-D-galactosamine + IV2Fuc-nLc4Cer <=> UDP + Type II A antigen (R06187, EC 2.4.1.40). Catalysed by histo-blood group ABO system transferase: 121347679.
* Paragloboside => III3Fuc-nLc4Cer. GDP-L-fucose + Paragloboside <=> GDP + III3Fuc-nLc4Cer (R06025, EC 2.4.1.152, 2.4.1.-). Catalysed by 4-galactosyl-N-acetylglucosaminide 3-alpha-L-fucosyltransferase: FUT9; galactoside alpha-1,3-fucosyltransferase 4: FUT4.
* Paragloboside => Sialyl-3-paragloboside. CMP-N-acetylneuraminate + Paragloboside <=> CMP + Sialyl-3-paragloboside (R06026, EC 2.4.3.6). Catalysed by N-acetyllactosaminide alpha-2,3-sialyltransferase (sialyltransferase 10): ST3GAL6.
* Sialyl-3-paragloboside => 3',8'-LD1. CMP-N-acetylneuraminate + Sialyl-3-paragloboside <=> CMP + 3',8'-LD1 (R06032, EC 2.4.3.8). Catalysed by alpha-N-acetylneuraminate alpha-2,8-sialyltransferase (sialyltransferase 8A): ST8SIA1 (121332784).
* Sialyl-3-paragloboside => IV3NeuAc,III3Fuc-nLc4Cer. GDP-L-fucose + Sialyl-3-paragloboside <=> GDP + IV3NeuAc,III3Fuc-nLc4Cer (R06075, EC 2.4.1.-). Catalysed by galactoside alpha-1,3-fucosyltransferase 4: FUT4; galactoside alpha-1,3-fucosyltransferase 7: FUT7 (121336906).
* Paragloboside => IV4Gala-nLc4-Cer. UDP-D-galactose + Paragloboside <=> UDP + IV4Gala-nLc4-Cer (R11375, EC 2.4.1.228). Catalysed by lactosylceramide 4-alpha-galactosyltransferase: A4GALT (121332070).
* Paragloboside => PX2. UDP-N-acetyl-D-galactosamine + Paragloboside <=> UDP + PX2 (R11378, EC 2.4.1.79). Catalysed by galactosylgalactosylglucosylceramide beta-D-acetylgalactosaminyltransferase: B3GALNT1 (121336527).
* Type IIIH glycolipid => Type IIIA glycolipid. UDP-N-acetyl-D-galactosamine + Type IIIH glycolipid <=> UDP + Type IIIA glycolipid (R06197, EC 2.4.1.40). Catalysed by histo-blood group ABO system transferase: 121347679.
* nLc8Cer => (Gal)4 (Glc)1 (GlcNAc)3 (LFuc)1 (Cer)1. GDP-L-fucose + nLc8Cer <=> GDP + G00084 (R06039, EC 2.4.1.152, 2.4.1.-). Catalysed by 4-galactosyl-N-acetylglucosaminide 3-alpha-L-fucosyltransferase: FUT9; galactoside alpha-1,3-fucosyltransferase 4: FUT4.
* (Gal)4 (Glc)1 (GlcNAc)3 (LFuc)1 (Cer)1 => (Gal)4 (Glc)1 (GlcNAc)3 (LFuc)2 (Cer)1. GDP-L-fucose + G00084 <=> GDP + G00085 (R06222, EC 2.4.1.152, 2.4.1.-). Catalysed by 4-galactosyl-N-acetylglucosaminide 3-alpha-L-fucosyltransferase: FUT9; galactoside alpha-1,3-fucosyltransferase 4: FUT4.
* (Gal)4 (Glc)1 (GlcNAc)3 (LFuc)2 (Cer)1 => (Gal)4 (Glc)1 (GlcNAc)3 (LFuc)3 (Cer)1. GDP-L-fucose + G00085 <=> GDP + G00086 (R06224, EC 2.4.1.152, 2.4.1.-). Catalysed by 4-galactosyl-N-acetylglucosaminide 3-alpha-L-fucosyltransferase: FUT9; galactoside alpha-1,3-fucosyltransferase 4: FUT4.
* (Gal)4 (GalNAc)1 (Glc)1 (GlcNAc)2 (LFuc)2 (Cer)1 => Type IIIAb. UDP-N-acetyl-D-galactosamine + G00074 <=> UDP + Type IIIAb (R06191, EC 2.4.1.40). Catalysed by histo-blood group ABO system transferase: 121347679.

The pathway described above: Glycosphingolipid biosynthesis - lacto and neolacto series - Onychostruthus taczanowskii (white-rumped snowfinch)
KEGG pathway otc00601
Class: Metabolism > Glycan biosynthesis and metabolism

## Modules complete in this genome
* Glycosphingolipid biosynthesis, lacto-series, LacCer => Lc4Cer (M00070)
* Glycosphingolipid biosynthesis, neolacto-series, LacCer => nLc4Cer (M00071)
